# Cytoskeleton organisation > microtubular network > Kinesin microtubule-based motor protein activities > motor protein (Kinesin-U)

Organism: Digitaria exilis
Source: MapMan bin assignment (PLAZA 5.0)

Genes assigned to this bin (2):
- Dexi4A01G0002430
- Dexi4B01G0002850

Identifier: 20.1.3.13
Parent bin: Cytoskeleton organisation > microtubular network > Kinesin microtubule-based motor protein activities
